EMBL GEMs Enterococcus haemoperoxidus ATCC BAA 382: Amino acids and related molecules
Organism: Enterococcus haemoperoxidus ATCC BAA 382
9 reactions and 8 genes.
The model file names no subsystems; reactions are grouped by the subsystem or pathway that their identifiers have in BiGG, VMH, KEGG or MetaCyc, so a group may be only a fragment of its pathway.

1. Tetrahydrodipicolinate acetyltransferase (APATi), EC 2.3.1.-, 2.3.1.89
   Acetyl-CoA + H2O + 2,3,4,5-Tetrahydrodipicolinate → CoA + N Acetyl L 2 amino 6 oxopimelate  (cytosol)
   Genes: WP_010761273.1

2. Acetyl L L diaminopimelate aminotransferase (APTA1i)
   L-Glutamate + N Acetyl L 2 amino 6 oxopimelate → 2-Oxoglutarate + N6 Acetyl LL 2 6 diaminopimelate  (cytosol)
   Genes: WP_010761455.1

3. N6 acetyl LL 2 6 diaminoheptanedioate amidohydrolase (ADPDA)
   H2O + N6 Acetyl LL 2 6 diaminopimelate ⇌ LL-2,6-Diaminoheptanedioate + Acetate  (cytosol)
   Genes: WP_010761279.1

4. Histidinol phosphate transaminase (HSTPTr), EC 2.6.1.9
   L-Glutamate + 3-(Imidazol-4-yl)-2-oxopropyl phosphate → 2-Oxoglutarate + H+ + L-Histidinol phosphate  (cytosol)
   Genes: WP_010762893.1

5. Ornithine carbamoyltransferase (OCBT_1), EC 2.1.3.3
   Carbamoyl phosphate + L Ornithine ⇌ L-Citrulline + H+ + Phosphate  (cytosol)
   Genes: WP_010760980.1

6. Phosphoribosyl AMP cyclohydrolase (PRAMPC_1), EC 3.5.4.19
   H+ + H2O + 1-(5-Phosphoribosyl)-AMP → 1-(5-Phosphoribosyl)-5-[(5-phosphoribosylamino)methylideneamino]imidazole-4-carboxamide  (cytosol)
   Genes: WP_010762896.1

7. O succinylhomoserine lyase  methanethiol (SHSL3), EC 4.2.99.9
   O-Succinyl-L-homoserine + Methanethiol → H+ + L-Methionine + Succinate  (cytosol)
   Genes: WP_010760734.1

8. L methionine S oxide reductase  H2O2 (METSR_S2)
   Hydrogen peroxide + L-Methionine → H2O + L Methionine S oxide  (cytosol)
   Genes: WP_010762208.1

9. L methionine S oxide reductase  trdrd (METSR_S1), EC 1.8.4.13, 1.8.4.14
   Reduced thioredoxin + L Methionine S oxide → H2O + L-Methionine + Oxidized thioredoxin  (cytosol)
   Genes: WP_010762208.1